A KEGG organism pathway
Organism: Salvia splendens (scarlet sage) (Eukaryotes > Plants > Eudicots > Mint family)
Genes are placed on KEGG's reference pathway by orthology. The organism may not use every step.

Reaction sequence 1
1) L-Leucine <=> 4-Methyl-2-oxopentanoate. L-Leucine + 2-Oxoglutarate <=> 4-Methyl-2-oxopentanoate + L-Glutamate (R01090, EC 2.6.1.42). Catalysed by branched-chain amino acid aminotransferase: 121759989, 121762694, 121765848, 121765850, 121774995, 121775737.
2) 4-Methyl-2-oxopentanoate + Enzyme N6-(lipoyl)lysine => [Dihydrolipoyllysine-residue (2-methylpropanoyl)transferase] S-(3-methylbutanoyl)dihydrolipoyllysine. 4-Methyl-2-oxopentanoate + Thiamin diphosphate <=> 3-Methyl-1-hydroxybutyl-ThPP + CO2 (R07601, EC 1.2.4.4). Catalysed by 2-oxoisovalerate dehydrogenase E1 component subunit alpha: 121768750, 121772383, 121778616, 121783020, 121785939, 121810693; 2-oxoisovalerate dehydrogenase E1 component subunit beta: 121767141. Then: 3-Methyl-1-hydroxybutyl-ThPP + Enzyme N6-(lipoyl)lysine <=> [Dihydrolipoyllysine-residue (2-methylpropanoyl)transferase] S-(3-methylbutanoyl)dihydrolipoyllysine + Thiamin diphosphate (R07602, EC 1.2.4.4). Catalysed by 2-oxoisovalerate dehydrogenase E1 component subunit alpha: 121768750, 121772383, 121778616, 121783020, 121785939, 121810693; 2-oxoisovalerate dehydrogenase E1 component subunit beta: 121767141.
3) [Dihydrolipoyllysine-residue (2-methylpropanoyl)transferase] S-(3-methylbutanoyl)dihydrolipoyllysine => 3-Methylbutanoyl-CoA + Enzyme N6-(dihydrolipoyl)lysine. 3-Methylbutanoyl-CoA + Enzyme N6-(dihydrolipoyl)lysine <=> CoA + [Dihydrolipoyllysine-residue (2-methylpropanoyl)transferase] S-(3-methylbutanoyl)dihydrolipoyllysine (R04097, EC 2.3.1.168). Catalysed by 2-oxoisovalerate dehydrogenase E2 component (dihydrolipoyl transacylase): 121759317, 121807917.
4) Enzyme N6-(dihydrolipoyl)lysine => Enzyme N6-(lipoyl)lysine. Enzyme N6-(dihydrolipoyl)lysine + NAD+ <=> Enzyme N6-(lipoyl)lysine + NADH + H+ (R07618, EC 1.8.1.4). Catalysed by dihydrolipoyl dehydrogenase: 121749036, 121767638, 121768138, 121771820, 121771955, 121792318, 121796082, 121799806, 121801228, 121801853, 121807320.
5) From the product of step 3: 3-Methylbutanoyl-CoA => 3-Methylcrotonyl-CoA. 3-Methylbutanoyl-CoA + FAD <=> 3-Methylcrotonyl-CoA + FADH2 (R04095, EC 1.3.8.4, 1.3.8.7). Catalysed by acyl-CoA dehydrogenase: 121768568, 121772570; isovaleryl-CoA dehydrogenase: 121811170.
6) 3-Methylcrotonyl-CoA => 3-Methylglutaconyl-CoA. ATP + 3-Methylcrotonyl-CoA + HCO3- <=> ADP + Orthophosphate + 3-Methylglutaconyl-CoA (R04138, EC 6.4.1.4). Catalysed by 3-methylcrotonyl-CoA carboxylase alpha subunit: MCCA (121792956); 3-methylcrotonyl-CoA carboxylase beta subunit: 121753897, 121757366.
7) 3-Methylglutaconyl-CoA <=> (S)-3-Hydroxy-3-methylglutaryl-CoA. (S)-3-Hydroxy-3-methylglutaryl-CoA <=> 3-Methylglutaconyl-CoA + H2O (R02085, EC 4.2.1.18). Catalysed by methylglutaconyl-CoA hydratase: 121766779, 121801554.
8) (S)-3-Hydroxy-3-methylglutaryl-CoA => Acetoacetate. (S)-3-Hydroxy-3-methylglutaryl-CoA <=> Acetyl-CoA + Acetoacetate (R01360, EC 4.1.3.4). Catalysed by hydroxymethylglutaryl-CoA lyase: 121748020, 121751874, 121805538, 121806370.

Further reactions
- 3-Methyl-2-oxobutanoic acid + Thiamin diphosphate => 2-Methyl-1-hydroxypropyl-ThPP. 3-Methyl-2-oxobutanoic acid + Thiamin diphosphate <=> 2-Methyl-1-hydroxypropyl-ThPP + CO2 (R07599, EC 1.2.4.4). Catalysed by 2-oxoisovalerate dehydrogenase E1 component subunit alpha: 121768750, 121772383, 121778616, 121783020, 121785939, 121810693; 2-oxoisovalerate dehydrogenase E1 component subunit beta: 121767141.
- 2-Methyl-1-hydroxypropyl-ThPP + Enzyme N6-(lipoyl)lysine <=> [Dihydrolipoyllysine-residue (2-methylpropanoyl)transferase] S-(2-methylpropanoyl)dihydrolipoyllysine + Thiamin diphosphate (R07600, EC 1.2.4.4). Catalysed by 2-oxoisovalerate dehydrogenase E1 component subunit alpha: 121768750, 121772383, 121778616, 121783020, 121785939, 121810693; 2-oxoisovalerate dehydrogenase E1 component subunit beta: 121767141.
- (S)-3-Methyl-2-oxopentanoic acid + Thiamin diphosphate => 2-Methyl-1-hydroxybutyl-ThPP. (S)-3-Methyl-2-oxopentanoic acid + Thiamin diphosphate <=> 2-Methyl-1-hydroxybutyl-ThPP + CO2 (R07603, EC 1.2.4.4). Catalysed by 2-oxoisovalerate dehydrogenase E1 component subunit alpha: 121768750, 121772383, 121778616, 121783020, 121785939, 121810693; 2-oxoisovalerate dehydrogenase E1 component subunit beta: 121767141.
- Enzyme N6-(lipoyl)lysine + 2-Methyl-1-hydroxybutyl-ThPP => [Dihydrolipoyllysine-residue (2-methylpropanoyl)transferase] S-(2-methylbutanoyl)dihydrolipoyllysine + Thiamin diphosphate. 2-Methyl-1-hydroxybutyl-ThPP + Enzyme N6-(lipoyl)lysine <=> [Dihydrolipoyllysine-residue (2-methylpropanoyl)transferase] S-(2-methylbutanoyl)dihydrolipoyllysine + Thiamin diphosphate (R07604, EC 1.2.4.4). Catalysed by 2-oxoisovalerate dehydrogenase E1 component subunit alpha: 121768750, 121772383, 121778616, 121783020, 121785939, 121810693; 2-oxoisovalerate dehydrogenase E1 component subunit beta: 121767141.
- [Dihydrolipoyllysine-residue (2-methylpropanoyl)transferase] S-(2-methylbutanoyl)dihydrolipoyllysine => (S)-2-Methylbutanoyl-CoA + Enzyme N6-(dihydrolipoyl)lysine. (S)-2-Methylbutanoyl-CoA + Enzyme N6-(dihydrolipoyl)lysine <=> CoA + [Dihydrolipoyllysine-residue (2-methylpropanoyl)transferase] S-(2-methylbutanoyl)dihydrolipoyllysine (R03174, EC 2.3.1.168). Catalysed by 2-oxoisovalerate dehydrogenase E2 component (dihydrolipoyl transacylase): 121759317, 121807917.
- (S)-2-Methylbutanoyl-CoA => 2-Methylbut-2-enoyl-CoA. (S)-2-Methylbutanoyl-CoA + Acceptor <=> 2-Methylbut-2-enoyl-CoA + Reduced acceptor (R03172, EC 1.3.8.7). Catalysed by acyl-CoA dehydrogenase: 121768568, 121772570.
- 2-Methylbut-2-enoyl-CoA => (2S,3S)-3-Hydroxy-2-methylbutanoyl-CoA. (2S,3S)-3-Hydroxy-2-methylbutanoyl-CoA <=> 2-Methylbut-2-enoyl-CoA + H2O (R04204, EC 4.2.1.17). Catalysed by enoyl-CoA hydratase: 121796060, 121801444.
- 2-Methylacetoacetyl-CoA => Propanoyl-CoA + Acetyl-CoA. Propanoyl-CoA + Acetyl-CoA <=> CoA + 2-Methylacetoacetyl-CoA (R00927, EC 2.3.1.16). Catalysed by acetyl-CoA acyltransferase 1: 121794487, 121797446, 121799719, 121801304, 121804481, 121805830, 121807436, 121808609.
- Acetyl-CoA <=> Acetoacetyl-CoA. 2 Acetyl-CoA <=> CoA + Acetoacetyl-CoA (R00238, EC 2.3.1.16, 2.3.1.9). Catalysed by acetyl-CoA C-acetyltransferase: 121741941, 121744984, 121753586, 121758207, 121776322; acetyl-CoA acyltransferase 1: 121794487, 121797446, 121799719, 121801304, 121804481, 121805830, 121807436, 121808609.
- Acetyl-CoA + Acetoacetyl-CoA => (S)-3-Hydroxy-3-methylglutaryl-CoA. (S)-3-Hydroxy-3-methylglutaryl-CoA + CoA <=> Acetyl-CoA + H2O + Acetoacetyl-CoA (R01978, EC 2.3.3.10). Catalysed by hydroxymethylglutaryl-CoA synthase: 121744910, 121796331, 121800136, 121811337.
- [Dihydrolipoyllysine-residue (2-methylpropanoyl)transferase] S-(2-methylpropanoyl)dihydrolipoyllysine => 2-Methylpropanoyl-CoA + Enzyme N6-(dihydrolipoyl)lysine. 2-Methylpropanoyl-CoA + Enzyme N6-(dihydrolipoyl)lysine <=> CoA + [Dihydrolipoyllysine-residue (2-methylpropanoyl)transferase] S-(2-methylpropanoyl)dihydrolipoyllysine (R02662, EC 2.3.1.168). Catalysed by 2-oxoisovalerate dehydrogenase E2 component (dihydrolipoyl transacylase): 121759317, 121807917.
- 2-Methylpropanoyl-CoA => 2-Methylprop-2-enoyl-CoA. 2-Methylpropanoyl-CoA + Acceptor <=> 2-Methylprop-2-enoyl-CoA + Reduced acceptor (R02661, EC 1.3.8.7). Catalysed by acyl-CoA dehydrogenase: 121768568, 121772570.
- 2-Methylprop-2-enoyl-CoA => (S)-3-Hydroxyisobutyryl-CoA. 2-Methylprop-2-enoyl-CoA + H2O <=> (S)-3-Hydroxyisobutyryl-CoA (R04224, EC 4.2.1.17). Catalysed by enoyl-CoA hydratase: 121796060, 121801444.
- (S)-3-Hydroxyisobutyryl-CoA => (S)-3-Hydroxyisobutyrate. (S)-3-Hydroxyisobutyryl-CoA + H2O <=> CoA + (S)-3-Hydroxyisobutyrate (R05064, EC 3.1.2.4). Catalysed by 3-hydroxyisobutyryl-CoA hydrolase: 121742493, 121745447, 121749712, 121751917, 121755895, 121759745, 121762504, 121765765, 121784357, 121809104.
- (S)-3-Hydroxyisobutyrate <=> (S)-Methylmalonate semialdehyde. (S)-3-Hydroxyisobutyrate + NAD+ <=> (S)-Methylmalonate semialdehyde + NADH + H+ (R05066, EC 1.1.1.31). Catalysed by 3-hydroxyisobutyrate dehydrogenase: 121782441, 121801597; 3-hydroxyisobutyrate/3-hydroxypropionate dehydrogenase: 121746195.
- (S)-Methylmalonate semialdehyde => Methylmalonate. (S)-Methylmalonate semialdehyde + NAD+ + H2O <=> Methylmalonate + NADH + H+ (R03869, EC 1.2.1.3). Catalysed by aldehyde dehydrogenase (NAD+): 121748310, 121755808, 121756856, 121758725, 121762588, 121767169, 121769907, 121774679, 121777234, 121781063, 121786119, 121787403, 121801245, 121801869, 121811165; aldehyde dehydrogenase family 7 member A1: 121769176, 121772143, 121789974, 121797122, 121801193.
- Methylmalonate => (R)-Methylmalonyl-CoA. Methylmalonate + CoA + ATP <=> (R)-Methylmalonyl-CoA + AMP + Diphosphate (R03383, EC 6.2.1.-). Catalysed by malonyl-CoA/methylmalonyl-CoA synthetase: 121795102, 121797834.
- 3-Methylcrotonyl-CoA <=> 3-Hydroxyisovaleryl-CoA. 3-Hydroxyisovaleryl-CoA <=> 3-Methylcrotonyl-CoA + H2O (R04137, EC 4.2.1.17). Catalysed by enoyl-CoA hydratase: 121796060, 121801444.
- L-Valine <=> 3-Methyl-2-oxobutanoic acid. L-Valine + 2-Oxoglutarate <=> 3-Methyl-2-oxobutanoic acid + L-Glutamate (R01214, EC 2.6.1.42). Catalysed by branched-chain amino acid aminotransferase: 121759989, 121762694, 121765848, 121765850, 121774995, 121775737.
- (R)-3-Amino-2-methylpropanoate <=> 2-Methyl-3-oxopropanoate. (R)-3-Amino-2-methylpropanoate + Pyruvate <=> 2-Methyl-3-oxopropanoate + L-Alanine (R02050, EC 2.6.1.40). Catalysed by alanine-glyoxylate transaminase / (R)-3-amino-2-methylpropionate-pyruvate transaminase: 121742206, 121745175, 121745899, 121775811, 121787183, 121806484.
- 2-Methyl-3-oxopropanoate => Propanoyl-CoA. 2-Methyl-3-oxopropanoate + CoA + NAD+ <=> Propanoyl-CoA + CO2 + NADH + H+ (R00922, EC 1.2.1.27). Catalysed by malonate-semialdehyde dehydrogenase (acetylating) / methylmalonate-semialdehyde dehydrogenase: 121753993, 121753994, 121755839, 121758775, 121759450.
- L-Isoleucine <=> (S)-3-Methyl-2-oxopentanoic acid. L-Isoleucine + 2-Oxoglutarate <=> (S)-3-Methyl-2-oxopentanoic acid + L-Glutamate (R02199, EC 2.6.1.42). Catalysed by branched-chain amino acid aminotransferase: 121759989, 121762694, 121765848, 121765850, 121774995, 121775737.

This pathway is Valine, leucine and isoleucine degradation - Salvia splendens (scarlet sage).
KEGG pathway sspl00280
Class: Metabolism > Amino acid metabolism

Modules complete in this genome
- Leucine degradation, leucine => acetoacetate + acetyl-CoA (M00036)
